Selenocysteinyl-tRNA(Sec) biosynthesis in Paramesorhizobium leguminum

Class: Aminoacyl-tRNA biosynthesis. Proteins placed by automatic annotation (unreviewed entries).

Sub-pathway: L-seryl-tRNA(Sec) from L-serine and tRNA(Sec)
Step 1 of 1: serine--tRNA ligase (EC 6.1.1.11). Genes: serS (C7477_103219, A0A318TKA0)
  tRNA(Ser) + L-serine + ATP = L-seryl-tRNA(Ser) + AMP + diphosphate + H(+) [RHEA:12292]
  tRNA(Sec) + L-serine + ATP = L-seryl-tRNA(Sec) + AMP + diphosphate + H(+) [RHEA:42580]
